Organism: Ziziphus jujuba
Source: PlantRegMap
Method: promoter scan with the factor's binding motif, no further support

Genes with the motif in their promoter (820):
LOC107432086, LOC107405502, LOC107425524, LOC107406392, LOC107415349, LOC107412702, LOC107427370, LOC107416649, TRNAT-UGU, LOC107414263, LOC107426230, LOC107425325, LOC107435503, LOC107414375, LOC107405767, LOC107416189, LOC107425434, LOC107411054, LOC107428477, LOC107416592, LOC107412186, LOC107414742, LOC107409803, LOC107420276, LOC107426080,
LOC107433704, TRNAL-CAG, LOC107414675, LOC107427962, LOC107403589, LOC107414430, LOC107425031, LOC107422651, LOC107431690, LOC107433527, LOC107410240, LOC107410269, LOC107435806, LOC107411671, LOC107404668, LOC107405762, LOC107432198, LOC107430607, LOC107414152, LOC107418254, LOC107421596, LOC107430100, LOC107404878, LOC107427893, LOC107412064,
LOC107411678, LOC107428698, LOC107408614, LOC107431440, LOC107411251, LOC107414922, LOC107411247, LOC107404110, LOC107416740, LOC107431764, LOC107425903, LOC107435482, LOC107411374, LOC107425370, LOC107418415, LOC107419361, LOC107434489, LOC107426869, LOC107408959, LOC107407243, LOC107404659, LOC107423820, LOC107433216, LOC107405198, LOC107422643,
LOC107414952, TRNAL-UAG, LOC107422211, LOC107425392, LOC107427049, LOC107435193, LOC107413178, LOC107406245, LOC107408212, LOC107424870, LOC107408921, LOC107428601, LOC107430709, LOC107408332, LOC107403636, LOC107416443, LOC107406169, LOC107422018, LOC107414259, LOC107420162, LOC107422938, LOC107405053, LOC107407065, LOC107434019, LOC107433283,
LOC107415828, LOC107408428, LOC107405887, LOC107405006, LOC107435303, LOC107430380, LOC107422188, LOC107417776, LOC107435515, LOC107407678, LOC107415916, LOC107426079, LOC107424295, LOC107417899, LOC107425292, LOC107418310, LOC107428681, LOC107403381, LOC107411885, LOC107432995, LOC107409369, LOC107408088, LOC107434288, LOC107432767, LOC107431087,
LOC107404273, LOC107412206, LOC107418699, LOC107408355, LOC107419380, LOC107409790, LOC107403652, LOC107422887, LOC107420733, LOC107420513, LOC107435194, LOC107431968, LOC107419718, LOC107430979, LOC107421658, LOC107414743, LOC107422029, LOC107420057, LOC107412612, LOC107424607, LOC107407251, LOC107431824, LOC107431211, LOC107431603, LOC107421776,
LOC107409172, LOC107434815, LOC107417492, LOC107404004, LOC107417423, LOC107416360, LOC107425531, LOC107410653, LOC107406191, LOC107408103, LOC107412087, LOC107412998, LOC107434404, LOC107412726, LOC107431582, LOC107418173, LOC107406238, LOC107430772, LOC107421065, LOC107435088, LOC107403295, LOC107424028, LOC107412619, LOC107417917, LOC107415295,
LOC107433331, LOC107426102, LOC107433614, LOC107428125, LOC107409924, LOC107428606, LOC107429418, LOC107424996, LOC107429652, LOC107416173, LOC107409647, LOC107420437, LOC107433350, LOC107403443, LOC107426475, LOC107409588, LOC107403802, LOC107435460, LOC107430644, LOC107431516, LOC107433750, LOC107413989, LOC107420103, LOC107430968, LOC107431233,
LOC107426521, LOC107430000, LOC107404367, LOC107405558, LOC107420947, LOC107405536, LOC107424048, LOC107429672, LOC107411429, LOC107408930, LOC107404276, LOC107414421, LOC107411739, LOC107405015, LOC107431149, LOC107406721, LOC107415693, LOC107422197, LOC107420556, LOC107405799, LOC107415416, LOC107433468, LOC107406213, LOC107413329, LOC107430053,
LOC107435906, LOC107429719, LOC107413071, LOC107429445, LOC107411963, LOC107404944, LOC107433375, LOC107424406, LOC107416785, LOC107418378, LOC107432604, LOC107426707, LOC107415157, LOC107430908, LOC107416947, LOC107421999, LOC107420355, LOC107413641, LOC107405505, LOC107411261, LOC107421162, LOC107411907, LOC107418057, LOC107424786, LOC107408274,
LOC107423966, LOC107414095, LOC107431802, LOC107429448, LOC107431794, LOC107407381, LOC107426427, LOC107406312, LOC107435858, LOC107411718, LOC107416721, LOC107430922, LOC107425592, LOC107420530, LOC107432217, LOC107415795, LOC107416385, LOC107429967, LOC107429774, LOC107431105, LOC107414591, LOC107431608, LOC107428461, LOC107408354, LOC107428160,
LOC107414991, LOC107418896, LOC107424268, LOC107416372, LOC107407664, LOC107404269, LOC107419800, LOC107403836, LOC107413494, LOC107432595, LOC107432085, LOC107405227, LOC107433298, LOC107415520, LOC107409543, LOC107406762, LOC107413345, LOC107434499, LOC107429909, LOC107406180, LOC107424794, LOC107406769, LOC107435951, LOC107413834, LOC107409668,
LOC107403243, LOC107431758, LOC107412949, LOC107427402, LOC107421049, LOC107404284, LOC107420048, LOC107416314, LOC107418172, LOC107422757, LOC107419758, LOC107410587, LOC107421562, LOC107407184, LOC107421707, LOC107429498, LOC107433809, LOC107426379, LOC107404263, LOC107434774, LOC107424724, LOC107406746, LOC107415862, TRNAQ-CUG, LOC107426259,
LOC107430038, LOC107424228, LOC107432264, LOC107425153, LOC107415554, LOC107423324, LOC107423969, LOC107405269, LOC107424889, LOC107414632, LOC107427170, LOC107425701, LOC107412459, LOC107433864, LOC107415607, LOC107431984, LOC107432248, LOC107417825, LOC107403254, LOC107420324, LOC107407581, LOC107431055, LOC107416966, LOC107423143, LOC107432361,
LOC107421895, LOC107412983, LOC107430440, TRNAA-CGC, LOC107404916, LOC107428305, LOC107435288, LOC107431248, LOC107432561, LOC107407725, LOC107408754, LOC107409669, LOC107427949, LOC107415317, LOC107433753, TRNAD-GUC, LOC107403520, LOC107433900, LOC107408726, LOC107408705, LOC107435557, LOC107432118, LOC107425011, LOC107403270, LOC107419559,
LOC107410595, LOC107408951, LOC107409123, LOC107415834, LOC107432362, LOC107412618, LOC107412834, LOC107412044, LOC107411017, LOC107407788, LOC107432168, LOC107410126, LOC107420499, LOC107407370, LOC107414061, LOC107433313, LOC107433867, LOC107416035, LOC107426375, LOC107418293, LOC107410632, TRNAY-GUA, LOC107410428, LOC107419960, LOC107425673,
LOC107416964, LOC107408263, LOC107421582, LOC107428423, LOC107435429, LOC107403286, LOC107405516, LOC107408224, LOC107425338, LOC107411220, LOC107409400, LOC107413637, LOC107419564, LOC107411031, LOC107411380, LOC107435085, LOC107429633, LOC107418124, LOC107428081, LOC107434295, LOC107421102, LOC107416814, LOC107418058, LOC107430678, LOC107416977,
LOC107416975, LOC107422539, LOC107422051, LOC107408775, LOC107412291, LOC107420407, LOC107418848, LOC107424628, LOC107403399, LOC107424954, LOC107413738, LOC107431319, LOC107409714, LOC107434656, LOC107422904, LOC107427167, LOC107426706, LOC107420613, LOC107433950, LOC107412297, LOC107433086, LOC107404629, LOC107431144, LOC107427225, LOC107430458,
LOC107419716, LOC107405152, LOC107428165, LOC107415907, LOC107420901, LOC107422103, LOC107427165, LOC107418137, LOC107420179, LOC107418479, LOC107428277, LOC107434857, LOC107414624, LOC107431240, LOC107421838, LOC107416133, LOC107409908, LOC107408553, LOC107428556, LOC107416009, LOC107421753, LOC107415958, LOC107405832, LOC107424961, LOC107430009,
LOC107425815, LOC107432818, LOC107418078, LOC107432223, LOC107408284, LOC107417811, LOC107412836, LOC107408040, LOC107430916, LOC107426205, LOC107431754, LOC107427574, LOC107410164, LOC107413448, LOC107413658, LOC107432032, LOC107413046, LOC107425534, LOC107410837, LOC107427206, LOC107413861, LOC107418439, LOC107410823, LOC107406555, LOC107412409,
LOC107422278, LOC107428703, LOC107426967, LOC107429964, LOC107404958, LOC107409329, LOC107426339, LOC107428960, LOC107417047, LOC107411273, LOC107429578, LOC107404843, LOC107403677, LOC107423191, LOC107422850, LOC107427307, LOC107412494, LOC107416094, LOC107409795, LOC107426476, LOC107409001, LOC107423097, LOC107429874, LOC107428161, LOC107426738,
LOC107415063, LOC107432075, LOC107415945, LOC107415863, LOC107422822, LOC107403557, LOC107409150, LOC107423112, LOC107411562, LOC107431175, LOC107417601, LOC107430611, LOC107408336, LOC107405432, LOC107426054, LOC107424672, LOC107416156, LOC107432233, LOC107421178, LOC107410891, LOC107416459, LOC107414726, LOC107424361, LOC107419620, LOC107423642,
LOC107433825, LOC107434702, LOC107422139, LOC107423688, LOC107421744, LOC107422561, LOC107413516, LOC107424541, LOC107407467, LOC107417347, LOC107421789, LOC107407826, LOC107434652, LOC107413723, LOC107427374, LOC107420051, LOC107413450, LOC107406126, LOC107404184, LOC107435517, LOC107415374, LOC107419239, LOC107420259, LOC107415249, LOC107416458,
LOC107404445, LOC107406317, LOC107407041, LOC107404322, LOC107410490, LOC107434736, LOC107435022, LOC107421922, TRNAI-AAU, LOC107408342, LOC107413406, LOC107408916, LOC107426614, LOC107421612, LOC107403946, LOC107428813, LOC107412634, LOC107432773, LOC107416264, LOC107421815, LOC107429902, LOC107409673, LOC107419462, LOC107416789, LOC107425019,
LOC107423426, LOC107434297, LOC107426345, LOC107428833, LOC107407615, LOC107409615, LOC107404845, LOC107413186, LOC107435365, LOC107416510, LOC107432311, LOC107423129, LOC107430595, LOC107407908, LOC107418670, LOC107413944, LOC107416252, LOC107406244, LOC107426348, LOC107433688, LOC107416500, LOC107428593, LOC107424360, LOC107412133, LOC107416146,
LOC107404863, LOC107431976, LOC107424073, LOC107412910, LOC107417532, LOC107410954, LOC107428063, LOC107420126, LOC107405662, LOC107428923, LOC107411415, LOC107428338, LOC107420476, LOC107411497, LOC107422876, LOC107431147, LOC107413614, LOC107406893, LOC107413321, LOC107415322, LOC107419447, LOC107428050, LOC107415041, LOC107419437, LOC107410512,
LOC107430180, LOC107422337, LOC107435355, LOC107430355, LOC107408481, LOC107409273, LOC107417791, LOC107415168, LOC107409563, LOC107434916, LOC107421607, LOC107416302, LOC107417000, LOC107425950, LOC107408203, LOC107430186, LOC107416710, LOC107419574, LOC107409941, LOC107434464, LOC107411300, LOC107409218, LOC107420435, LOC107418786, LOC107418722,
LOC107411001, LOC107407679, LOC107407390, LOC107431510, LOC107428652, LOC107417826, LOC107416593, LOC107411914, LOC107404045, LOC107423447, LOC107404212, LOC107419777, LOC107435817, LOC107432982, LOC107414503, LOC107404566, LOC107419003, LOC107427656, LOC107417323, LOC107418054, LOC107420696, LOC107433630, LOC107423804, LOC107420015, LOC107411490,
LOC107411740, LOC107415241, LOC107407308, LOC107427540, LOC107404597, LOC107403837, LOC107420767, LOC107412540, LOC107434842, LOC107433899, LOC107419784, LOC107421667, LOC107407249, LOC107406083, LOC107427412, LOC107423443, LOC107429416, LOC107408920, LOC107433624, LOC107407759, LOC107434732, LOC107407663, LOC107404602, LOC107407339, LOC107413685,
LOC107434317, LOC107427584, LOC107416263, LOC107431801, LOC107411704, LOC107423018, LOC107414797, LOC107422558, LOC107408381, LOC107423531, LOC107417571, LOC107430845, LOC107412189, LOC107407803, LOC107412979, LOC107419788, TRNAR-CCG, LOC107429741, LOC107434875, LOC107428138, LOC107411510, LOC107411157, LOC107404824, LOC107429599, LOC107403398,
LOC107411186, LOC107413846, LOC107415091, LOC107426366, LOC107432719, LOC107431650, LOC107418849, LOC107431030, LOC107404152, LOC107411372, LOC107424525, LOC107423887, LOC107422414, LOC107410748, LOC107424880, LOC107433689, LOC107417792, LOC107404567, LOC107424026, LOC107428993, LOC107433081, LOC107409858, LOC107434776, LOC107420853, LOC107426385,
LOC107406311, LOC107421681, LOC107410076, LOC107428714, LOC107435975, LOC107422339, LOC107412994, LOC107419144, LOC107407735, LOC107412375, LOC107414376, LOC107433674, LOC107412861, LOC107411392, LOC107410887, LOC107419172, LOC107430443, LOC107423961, LOC107419069, LOC107421476, LOC107411234, LOC107421468, LOC107413002, LOC107429922, LOC107435985,
LOC107406434, LOC107404103, LOC107406546, LOC107429367, LOC107415840, LOC107418841, LOC107429586, LOC107408947, LOC107419731, LOC107422911, LOC107416690, LOC107422364, LOC107420902, LOC107413509, LOC107433199, LOC107425560, LOC107404613, LOC107430149, LOC107434249, LOC107424436

Regulon: LOC107404664 targets
Product: transcription factor bHLH122
